Oxidoreductases: acting on a peroxide as acceptor (EC 1.11) in the metabolic network rhea_LEPIN of Leptospira interrogans serogroup Icterohaemorrhagiae serovar Lai (strain 56601)

- thioredoxin-dependent peroxiredoxin: [thioredoxin]-dithiol + a hydroperoxide <=> [thioredoxin]-disulfide + an alcohol + H2O [generic compartment 1]. Genes: LA_0862. EC 1.11.1.24
